Asparagine biosynthesis in Candidatus Woesearchaeota archaeon

Genome GCA_020343615.1 (Other_Archaea); 1 of 2 orthologous groups present.

- AsnB, Asparagine synthetase B (glutamine-hydrolyzing) (COG0367; EC 6.3.5.4): JSW73_05145 (UCD03896.1, 632 aa)
  L-aspartate + L-glutamine + ATP + H2O = L-asparagine + L-glutamate + AMP + diphosphate + H(+)
Not found in this genome: AsnA (COG2502)
